Triacylglycerol biosynthesis in Dunaliella salina

Class: Glycerolipid metabolism. Proteins placed by automatic annotation (unreviewed entries).

Other members. Genes: DGAT (A0A6G6C464)
